Tetrahydrofolate biosynthesis in Antarctobacter aquimaris

Class: Cofactor biosynthesis. Proteins placed by automatic annotation (unreviewed entries).

Sub-pathway: 7,8-dihydrofolate from 2-amino-4-hydroxy-6-hydroxymethyl-7,8-dihydropteridine diphosphate and 4-aminobenzoate
Step 1 of 2: dihydropteroate synthase (EC 2.5.1.15). Genes: folP (MAA8898_04294, A0A238L2V9)
  (7,8-dihydropterin-6-yl)methyl diphosphate + 4-aminobenzoate = 7,8-dihydropteroate + diphosphate [RHEA:19949]
Step 2 of 2: tetrahydrofolate synthase (EC 6.3.2.17); dihydrofolate synthase (EC 6.3.2.12). Genes: folC (MAA8898_02036, A0A238K9J4)
  (6S)-5,6,7,8-tetrahydrofolyl-(gamma-L-Glu)(n) + L-glutamate + ATP = (6S)-5,6,7,8-tetrahydrofolyl-(gamma-L-Glu)(n+1) + ADP + phosphate + H(+) [RHEA:10580]
  7,8-dihydropteroate + L-glutamate + ATP = 7,8-dihydrofolate + ADP + phosphate + H(+) [RHEA:23584]
  10-formyltetrahydrofolyl-(gamma-L-Glu)(n) + L-glutamate + ATP = 10-formyltetrahydrofolyl-(gamma-L-Glu)(n+1) + ADP + phosphate + H(+) [RHEA:51904]
  (6R)-5,10-methylenetetrahydrofolyl-(gamma-L-Glu)(n) + L-glutamate + ATP = (6R)-5,10-methylenetetrahydrofolyl-(gamma-L-Glu)(n+1) + ADP + phosphate + H(+) [RHEA:51912]

Sub-pathway: 5,6,7,8-tetrahydrofolate from 7,8-dihydrofolate
Step 1 of 1: dihydrofolate reductase (EC 1.5.1.3). Genes: folA (MAA8898_01681, A0A238K715)
  (6S)-5,6,7,8-tetrahydrofolate + NADP(+) = 7,8-dihydrofolate + NADPH + H(+) [RHEA:15009]

Not placed at a step:
Other members. Genes: folK (MAA8898_02174, A0A238KCL1)
